Organism: Chlamydomonas reinhardtii
Source: MapMan bin assignment (PLAZA 5.0)

Membrane CF0 subcomplex (1):
CHLRE_11g481450v5

Peripheral CF1 subcomplex (2):
- CHLRE_06g259900v5 (uncharacterized protein)
- CHLRE_11g467569v5 (uncharacterized protein)

Assembly (2):
CHLRE_01g049600v5, CHLRE_08g372000v5

MapMan bin: Photosynthesis > photophosphorylation > ATP synthase complex
Identifier: 1.1.9
Parent bin: Photosynthesis > photophosphorylation
Child terms with annotated genes: Photosynthesis > photophosphorylation > ATP synthase complex > membrane CF0 subcomplex (1); Photosynthesis > photophosphorylation > ATP synthase complex > peripheral CF1 subcomplex (2); Photosynthesis > photophosphorylation > ATP synthase complex > assembly (2)
